UDP-α-D-galacturonate biosynthesis II (from D-galacturonate)

Organism: Phyllostachys edulis
Source: MosobambooCyc enzyme list, placed on PMN pathways by enzyme name (computationally predicted pathway/genome database)

Reaction steps:
1. aldehydo-D-galacturonate <=> D-galactopyranuronate (RXN-14753; spontaneous)
2. D-galactopyranuronate + ATP => H+ + α-D-galacturonate 1-phosphate + ADP (EC 2.7.1.44; GALACTURONOKINASE-RXN)
   enzyme: D-galacturonokinase, encoded by PH02Gene10151
3. H+ + α-D-galacturonate 1-phosphate + UTP => UDP-α-D-galacturonate + diphosphate (RXN-3)
   no enzyme is linked to this step in the database

Genes (1): PH02Gene10151

Identifier: PWY-4
Synonyms: UDP-D-galacturonate biosynthesis (salvage pathway)
Pathway class: UDP-sugar Biosynthesis
Linked pathways: UDP-α-D-galacturonate -> homogalacturonan biosynthesis
Evidence in the reference record: experimental
References: PMID 14479162, 13752745, 14479161

Summary (from the reference record of this pathway):
General Information: Galacturonate (GalA) is a major sugar residue of plant pectic polysaccharides and a minor component of some plant arabinogalactan proteins (Darvill et al., 1980; Yates et al., 1996). GalA is also found in various cell-surface polysaccharides of different Gram negative bacteria (for review see [PMID 15563616]). The existence of GalA is not restricted to Gram-negative bacteria being present in the capsular polysaccharide of the Gram-positive human pathogen type-I Streptococcus pneumoniae, as well as in certain polysaccharides of the Cyanobacterium spp.. The synthesis of GalA-containing polymers requires UDP-α-D-galacturonate (UDP-GalA). The formation of UDP-D-GalA occurs via two routes: a) a salvage pathway leading to the formation of UDP-D-GalA from free galacturonate (this pathway), and b) a de novo synthesis route involving the epimerisation of UDP-D-glucuronate by a UDP-D-glucuronate 4-epimerase (UDP-α-D-galacturonate biosynthesis I (from UDP-D-glucuronate)). In plants, the primary role of the sugar salvage pathways is presumed to be in the recycling of sugars derived from the turnover of macromolecules such as polysaccharides, galactolipids and proteoglycans, which have sugar components. Key Notes on the Enzymes: The galacturonokinase and UDP-D-galacturonate pyrophosphorylase activities characterizing this pathway have been found in plants from extracts of Phaseolus aureus; unfortunately, further enzymatic characterization is not available at this time.
